One subsystem of AGORA2 Variovorax paradoxus H108, a genome-scale metabolic model of Variovorax paradoxus H108, version 2.01: 305 reactions (part 2 of 2).

150. Glycyl-L-methionine diffusion extracellular to periplasm
   Glycyl-L-methionine [extracellular space] <=> Glycyl-L-methionine [periplasm]

151. Glycyl-L-methionine transport via ABC system, periplasmatic
   ATP [cytosol] + Glycyl-L-methionine [periplasm] + H2O [cytosol] => ADP [cytosol] + Glycyl-L-methionine [cytosol] + H+ [cytosol] + phosphate [cytosol]

152. Glycylphenylalanine diffusion extracellular to periplasm
   Glycylphenylalanine [extracellular space] <=> Glycylphenylalanine [periplasm]

153. Glycyl-L-phenylalanine transport via ABC system, periplasmatic
   ATP [cytosol] + Glycylphenylalanine [periplasm] + H2O [cytosol] => ADP [cytosol] + Glycylphenylalanine [cytosol] + H+ [cytosol] + phosphate [cytosol]

154. Glycylproline diffusion extracellular to periplasm
   Glycylproline [extracellular space] <=> Glycylproline [periplasm]

155. Glycyl-L-proline transport via ABC system, periplasmatic
   ATP [cytosol] + Glycylproline [periplasm] + H2O [cytosol] => ADP [cytosol] + Glycylproline [cytosol] + H+ [cytosol] + phosphate [cytosol]

156. Glycyl-L-tyrosine diffusion extracellular to periplasm
   Glycyl-L-tyrosine [extracellular space] <=> Glycyl-L-tyrosine [periplasm]

157. Glycyl-L-tyrosine transport via ABC system, periplasmatic
   ATP [cytosol] + Glycyl-L-tyrosine [periplasm] + H2O [cytosol] => ADP [cytosol] + Glycyl-L-tyrosine [cytosol] + H+ [cytosol] + phosphate [cytosol]

158. Water diffusion extracellular to periplasm
   H2O [extracellular space] <=> H2O [periplasm]

159. H2O Transport via Diffusion, periplasmatic
   H2O [periplasm] <=> H2O [cytosol]

160. Hydrogen sulfide diffusion extracellular to periplasm
   Hydrogen sulfide [extracellular space] <=> Hydrogen sulfide [periplasm]

161. hexanesulfonate diffusion extracellular to periplasm
   hexanesulfonate [extracellular space] <=> hexanesulfonate [periplasm]

162. hexanesulfonate transport via ABC system, periplasmatic
   ATP [cytosol] + H2O [cytosol] + hexanesulfonate [periplasm] => ADP [cytosol] + H+ [cytosol] + hexanesulfonate [cytosol] + phosphate [cytosol]

163. Mercury (Hg+2) ABC transporter, periplasmatic
   ATP [cytosol] + H2O [cytosol] + Hg2+ [cytosol] => ADP [cytosol] + H+ [cytosol] + Hg2+ [periplasm] + phosphate [cytosol]

164. Hg2+ diffusion extracellular to periplasm
   Hg2+ [extracellular space] <=> Hg2+ [periplasm]

165. L-histidine diffusion extracellular to periplasm
   L-histidine [extracellular space] <=> L-histidine [periplasm]

166. L-histidine reversible transport via proton symport, periplasmatic
   H+ [periplasm] + L-histidine [periplasm] <=> H+ [cytosol] + L-histidine [cytosol]

167. Hypoxanthine diffusion extracellular to periplasm
   Hypoxanthine [extracellular space] <=> Hypoxanthine [periplasm]

168. Hypoxanthine Transport, periplasmatic
   Hypoxanthine [periplasm] <=> Hypoxanthine [cytosol]

169. proton diffusion extracellular to periplasm
   H+ [extracellular space] <=> H+ [periplasm]

170. L-isoleucine diffusion extracellular to periplasm
   L-isoleucine [extracellular space] <=> L-isoleucine [periplasm]

171. L-isoleucine transport via ABC system, periplasmatic
   ATP [cytosol] + H2O [cytosol] + L-isoleucine [periplasm] => ADP [cytosol] + H+ [cytosol] + L-isoleucine [cytosol] + phosphate [cytosol]

172. Indole diffusion extracellular to periplasm
   Indole [extracellular space] <=> Indole [periplasm]

173. Indole transport via proton symport, reversible, periplasmatic
   H+ [periplasm] + Indole [periplasm] <=> H+ [cytosol] + Indole [cytosol]

174. Isethionic acid diffusion extracellular to periplasm
   Isethionic acid [extracellular space] <=> Isethionic acid [periplasm]

175. isethionate transport via ABC system, periplasmatic
   ATP [cytosol] + H2O [cytosol] + Isethionic acid [periplasm] => ADP [cytosol] + H+ [cytosol] + Isethionic acid [cytosol] + phosphate [cytosol]

176. potassium diffusion extracellular to periplasm
   potassium [extracellular space] <=> potassium [periplasm]

177. D-lactate diffusion extracellular to periplasm
   D-lactate [extracellular space] <=> D-lactate [periplasm]

178. D-Lactate Transport via Proton Symport, periplasmatic
   H+ [periplasm] + D-lactate [periplasm] <=> H+ [cytosol] + D-lactate [cytosol]

179. L-lactate diffusion extracellular to periplasm
   L-lactate [extracellular space] <=> L-lactate [periplasm]

180. L-Lactate Reversible Transport via Proton Symport, periplasmatic
   H+ [periplasm] + L-lactate [periplasm] <=> H+ [cytosol] + L-lactate [cytosol]

181. L-cysteate(1-) diffusion extracellular to periplasm
   L-cysteate(1-) [extracellular space] <=> L-cysteate(1-) [periplasm]

182. L-cysteate transport via ABC system, periplasmatic
   L-cysteate(1-) [periplasm] + ATP [cytosol] + H2O [cytosol] => L-cysteate(1-) [cytosol] + ADP [cytosol] + H+ [cytosol] + phosphate [cytosol]

183. L-leucine diffusion extracellular to periplasm
   L-leucine [extracellular space] <=> L-leucine [periplasm]

184. L-leucine transport via ABC system, periplasmatic
   ATP [cytosol] + H2O [cytosol] + L-leucine [periplasm] => ADP [cytosol] + H+ [cytosol] + L-leucine [cytosol] + phosphate [cytosol]

185. L-leucine reversible transport via proton symport, periplasmatic
   H+ [periplasm] + L-leucine [periplasm] <=> H+ [cytosol] + L-leucine [cytosol]

186. L-lysine diffusion extracellular to periplasm
   L-lysine [extracellular space] <=> L-lysine [periplasm]

187. L-lysine reversible transport via proton symport, periplasmatic
   H+ [periplasm] + L-lysine [periplasm] <=> H+ [cytosol] + L-lysine [cytosol]

188. L-lysine transport out via proton antiport (cytoplasm to extracellular), periplasmatic
   H+ [periplasm] + L-lysine [cytosol] => H+ [cytosol] + L-lysine [periplasm]

189. Maltohexaose diffusion extracellular to periplasm
   Maltohexaose [extracellular space] <=> Maltohexaose [periplasm]

190. maltohexaose transport via ABC system, periplasmatic
   ATP [cytosol] + H2O [cytosol] + Maltohexaose [periplasm] => ADP [cytosol] + H+ [cytosol] + Maltohexaose [cytosol] + phosphate [cytosol]

191. maltotriose diffusion extracellular to periplasm
   maltotriose [extracellular space] <=> maltotriose [periplasm]

192. Maltotriose transport via ABC system, periplasmatic, EC 3.6.3
   ATP [cytosol] + H2O [cytosol] + maltotriose [periplasm] => ADP [cytosol] + H+ [cytosol] + maltotriose [cytosol] + phosphate [cytosol]

193. Maltose diffusion extracellular to periplasm
   Maltose [extracellular space] <=> Maltose [periplasm]

194. maltose transport via ABC system, periplasmatic, EC 3.6.3.19
   ATP [cytosol] + H2O [cytosol] + Maltose [periplasm] => ADP [cytosol] + H+ [cytosol] + Maltose [cytosol] + phosphate [cytosol]

195. maltose transport via PEP:Pyr PTS, periplasmatic
   Maltose [periplasm] + Phosphoenolpyruvate [cytosol] => Maltose 6-phosphate [cytosol] + Pyruvate [cytosol]

196. (S)-malate(2-) diffusion extracellular to periplasm
   L-malate [extracellular space] <=> L-malate [periplasm]

197. Malate transport via proton symport (2 H), periplasmatic
   2 H+ [periplasm] + L-malate [periplasm] => 2 H+ [cytosol] + L-malate [cytosol]

198. L-malate reversible transport via proton symport, periplasmatic
   H+ [periplasm] + L-malate [periplasm] <=> H+ [cytosol] + L-malate [cytosol]

199. D-Mannose diffusion extracellular to periplasm
   D-Mannose [extracellular space] <=> D-Mannose [periplasm]

200. D-mannose transport via PEP:Pyr PTS, periplasmatic
   D-Mannose [periplasm] + Phosphoenolpyruvate [cytosol] => D-Mannose 6-phosphate [cytosol] + Pyruvate [cytosol]

201. methanol diffusion extracellular to periplasm
   methanol [extracellular space] <=> methanol [periplasm]

202. L-methionyl-L-alanine diffusion extracellular to periplasm
   L-methionyl-L-alanine [extracellular space] <=> L-methionyl-L-alanine [periplasm]

203. L-methionyl-L-alanine transport via ABC system, periplasmatic
   ATP [cytosol] + H2O [cytosol] + L-methionyl-L-alanine [periplasm] => ADP [cytosol] + H+ [cytosol] + L-methionyl-L-alanine [cytosol] + phosphate [cytosol]

204. L-methionine-R-sulfoxide diffusion extracellular to periplasm
   L-methionine-R-sulfoxide [extracellular space] <=> L-methionine-R-sulfoxide [periplasm]

205. L-methionine R-oxide transport via ABC system, periplasmatic
   ATP [cytosol] + H2O [cytosol] + L-methionine-R-sulfoxide [periplasm] => ADP [cytosol] + H+ [cytosol] + L-methionine-R-sulfoxide [cytosol] + phosphate [cytosol]

206. L-Methionine Sulfoxide diffusion extracellular to periplasm
   L-Methionine Sulfoxide [extracellular space] <=> L-Methionine Sulfoxide [periplasm]

207. L-methionine S-oxide transport via ABC system, periplasmatic
   ATP [cytosol] + H2O [cytosol] + L-Methionine Sulfoxide [periplasm] => ADP [cytosol] + H+ [cytosol] + L-Methionine Sulfoxide [cytosol] + phosphate [cytosol]

208. D-Methionine diffusion extracellular to periplasm
   D-Methionine [extracellular space] <=> D-Methionine [periplasm]

209. D-methionine transport via ABC system, periplasmatic
   ATP [cytosol] + H2O [cytosol] + D-Methionine [periplasm] => ADP [cytosol] + H+ [cytosol] + D-Methionine [cytosol] + phosphate [cytosol]

210. L-methionine diffusion extracellular to periplasm
   L-methionine [extracellular space] <=> L-methionine [periplasm]

211. L-methionine transport via ABC system, periplasmatic
   ATP [cytosol] + H2O [cytosol] + L-methionine [periplasm] => ADP [cytosol] + H+ [cytosol] + L-methionine [cytosol] + phosphate [cytosol]

212. magnesium diffusion extracellular to periplasm
   magnesium [extracellular space] <=> magnesium [periplasm]

213. magnesium transport via ABC system, periplasmatic
   ATP [cytosol] + H2O [cytosol] + magnesium [periplasm] => ADP [cytosol] + H+ [cytosol] + magnesium [cytosol] + phosphate [cytosol]

214. magnesium transport in/out via permease (no H+), periplasmatic
   magnesium [cytosol] <=> magnesium [periplasm]

215. Mn2+ diffusion extracellular to periplasm
   Mn2+ [extracellular space] <=> Mn2+ [periplasm]

216. manganese transport in via proton symport, periplasmatic
   H+ [periplasm] + Mn2+ [periplasm] => H+ [cytosol] + Mn2+ [cytosol]

217. D-Mannitol diffusion extracellular to periplasm
   D-Mannitol [extracellular space] <=> D-Mannitol [periplasm]

218. mannitol transport via PEP:Pyr PTS, periplasmatic
   D-Mannitol [periplasm] + Phosphoenolpyruvate [cytosol] => D-Mannitol 1-phosphate [cytosol] + Pyruvate [cytosol]

219. 3-(n-Morpholino)Propanesulfonic Acid diffusion extracellular to periplasm
   3-(n-Morpholino)Propanesulfonic Acid [extracellular space] <=> 3-(n-Morpholino)Propanesulfonic Acid [periplasm]

220. MOPS transport via ABC system, periplasmatic
   ATP [cytosol] + H2O [cytosol] + 3-(n-Morpholino)Propanesulfonic Acid [periplasm] => ADP [cytosol] + H+ [cytosol] + 3-(n-Morpholino)Propanesulfonic Acid [cytosol] + phosphate [cytosol]

221. Menaquinone 7 diffusion extracellular to periplasm
   Menaquinone 7 [extracellular space] <=> Menaquinone 7 [periplasm]

222. Menaquinone secretion (menaquinone 7), periplasmatic
   Menaquinone 7 [periplasm] => Menaquinone 7 [cytosol]

223. methanesulfonate diffusion extracellular to periplasm
   methanesulfonate [extracellular space] <=> methanesulfonate [periplasm]

224. methanesulfonate transport via ABC system (periplasm), periplasmatic
   ATP [cytosol] + H2O [cytosol] + methanesulfonate [periplasm] => ADP [cytosol] + H+ [cytosol] + methanesulfonate [cytosol] + phosphate [cytosol]

225. Sodium diffusion extracellular to periplasm
   Sodium [extracellular space] <=> Sodium [periplasm]

226. Sodium Proton Antiporter (H:Na Is 1:1), periplasmatic
   H+ [periplasm] + Sodium [cytosol] <=> H+ [cytosol] + Sodium [periplasm]

227. Transport of Ammonium ion, periplasmatic
   Ammonium [periplasm] <=> Ammonium [cytosol]

228. Ammonium diffusion extracellular to periplasm
   Ammonium [extracellular space] <=> Ammonium [periplasm]

229. NMN diffusion extracellular to periplasm
   NMN [extracellular space] <=> NMN [periplasm]

230. NMN permease, periplasmatic
   NMN [periplasm] => NMN [cytosol]

231. Nitrite diffusion extracellular to periplasm
   Nitrite [extracellular space] <=> Nitrite [periplasm]

232. nitrite transport in via proton symport, reversible, periplasmatic
   H+ [periplasm] + Nitrite [periplasm] <=> H+ [cytosol] + Nitrite [cytosol]

233. Nitrate diffusion extracellular to periplasm
   Nitrate [extracellular space] <=> Nitrate [periplasm]

234. nitrate transport via ABC system, periplasmatic, EC 3.6.3.26
   ATP [cytosol] + H2O [cytosol] + Nitrate [periplasm] => ADP [cytosol] + H+ [cytosol] + Nitrate [cytosol] + phosphate [cytosol]

235. nitrate transport in via proton symport, periplasmatic
   H+ [periplasm] + Nitrate [periplasm] => H+ [cytosol] + Nitrate [cytosol]

236. O2 transport in via diffusion, periplasmatic
   O2 [periplasm] => O2 [cytosol]

237. O2 diffusion extracellular to periplasm
   O2 [extracellular space] <=> O2 [periplasm]

238. octadecanoate (n-C18:0) diffusion extracellular to periplasm
   octadecanoate (n-C18:0) [extracellular space] <=> octadecanoate (n-C18:0) [periplasm]

239. Octadecanoate transport via proton symport, periplasmatic
   H+ [periplasm] + octadecanoate (n-C18:0) [periplasm] => H+ [cytosol] + octadecanoate (n-C18:0) [cytosol]

240. Ornithine diffusion extracellular to periplasm
   Ornithine [extracellular space] <=> Ornithine [periplasm]

241. orntithine reversible transport in via proton symport, periplasmatic
   H+ [periplasm] + Ornithine [periplasm] <=> H+ [cytosol] + Ornithine [cytosol]

242. Oxalate secretion by diffusion, periplasmatic
   oxalate(2-) [cytosol] => oxalate(2-) [periplasm]

243. oxalate(2-) diffusion extracellular to periplasm
   oxalate(2-) [extracellular space] <=> oxalate(2-) [periplasm]

244. Lead diffusion extracellular to periplasm
   Lead [extracellular space] <=> Lead [periplasm]

245. Lead (Pb+2) ABC transporter, periplasmatic
   ATP [cytosol] + H2O [cytosol] + Lead [cytosol] => ADP [cytosol] + H+ [cytosol] + Lead [periplasm] + phosphate [cytosol]

246. Protoheme diffusion extracellular to periplasm
   Protoheme [extracellular space] <=> Protoheme [periplasm]

247. Heme transport via ABC system, periplasmatic
   ATP [cytosol] + H2O [cytosol] + Protoheme [periplasm] => ADP [cytosol] + H+ [cytosol] + Protoheme [cytosol] + phosphate [cytosol]

248. L-phenylalanine diffusion extracellular to periplasm
   L-phenylalanine [extracellular space] <=> L-phenylalanine [periplasm]

249. L-phenylalanine reversible transport via proton symport, periplasmatic
   H+ [periplasm] + L-phenylalanine [periplasm] <=> H+ [cytosol] + L-phenylalanine [cytosol]

250. keto-phenylpyruvate diffusion extracellular to periplasm
   keto-phenylpyruvate [extracellular space] <=> keto-phenylpyruvate [periplasm]

251. Phenylpyruvate transport in via proton symport reversible, periplasmatic
   H+ [periplasm] + keto-phenylpyruvate [periplasm] <=> H+ [cytosol] + keto-phenylpyruvate [cytosol]

252. phosphate transport via ABC system, periplasmatic
   ATP [cytosol] + H2O [cytosol] + phosphate [periplasm] => ADP [cytosol] + H+ [cytosol] + 2 phosphate [cytosol]

253. PIt6b irreversible, periplasmatic
   H+ [periplasm] + phosphate [periplasm] => H+ [cytosol] + phosphate [cytosol]

254. PIt7ir, periplasmatic
   3 Sodium [periplasm] + phosphate [periplasm] => 3 Sodium [cytosol] + phosphate [cytosol]

255. hydrogenphosphate diffusion extracellular to periplasm
   phosphate [extracellular space] <=> phosphate [periplasm]

256. Diphosphate exporter, periplasmatic
   Diphosphate [cytosol] => Diphosphate [periplasm]

257. Diphosphate diffusion extracellular to periplasm
   Diphosphate [extracellular space] <=> Diphosphate [periplasm]

258. L-proline diffusion extracellular to periplasm
   L-proline [extracellular space] <=> L-proline [periplasm]

259. Transport of Proline via Pat4, periplasmatic
   L-proline [periplasm] <=> L-proline [cytosol]

260. L-proline transport via ABC system, periplasmatic
   ATP [cytosol] + H2O [cytosol] + L-proline [periplasm] => ADP [cytosol] + H+ [cytosol] + phosphate [cytosol] + L-proline [cytosol]

261. L proline transport in via proton symport, periplasmatic
   H+ [periplasm] + L-proline [periplasm] => H+ [cytosol] + L-proline [cytosol]

262. Putrescine diffusion extracellular to periplasm
   Putrescine [extracellular space] <=> Putrescine [periplasm]

263. Putrescine-ABC transport, periplasmatic, EC 3.6.3.31
   ATP [cytosol] + H2O [cytosol] + Putrescine [periplasm] => ADP [cytosol] + H+ [cytosol] + phosphate [cytosol] + Putrescine [cytosol]

264. putrescine transport in via proton symport, periplasmatic
   H+ [periplasm] + Putrescine [periplasm] <=> H+ [cytosol] + Putrescine [cytosol]

265. pyruvate diffusion extracellular to periplasm
   Pyruvate [extracellular space] <=> Pyruvate [periplasm]

266. D-ribose diffusion extracellular to periplasm
   D-ribose [extracellular space] <=> D-ribose [periplasm]

267. D-ribose transport via ABC system, periplasmatic, EC 3.6.3.17
   ATP [cytosol] + H2O [cytosol] + D-ribose [periplasm] => ADP [cytosol] + H+ [cytosol] + phosphate [cytosol] + D-ribose [cytosol]

268. D-ribose transport out via ABC system, periplasmatic
   ATP [cytosol] + H2O [cytosol] + D-ribose [cytosol] => ADP [cytosol] + H+ [cytosol] + phosphate [cytosol] + D-ribose [periplasm]

269. Salicin diffusion extracellular to periplasm
   Salicin [extracellular space] <=> Salicin [periplasm]

270. salicin transport via PEP:Pyr PTS, periplasmatic
   Phosphoenolpyruvate [cytosol] + Salicin [periplasm] => Pyruvate [cytosol] + Salicin 6-phosphate [cytosol]

271. D-glucitol diffusion extracellular to periplasm
   D-glucitol [extracellular space] <=> D-glucitol [periplasm]

272. D sorbitol transport via PEPPyr PTS, periplasmatic
   Phosphoenolpyruvate [cytosol] + D-glucitol [periplasm] => Pyruvate [cytosol] + D-Sorbitol 6-phosphate [cytosol]

273. D sorbitol transport in via proton symport, periplasmatic
   H+ [periplasm] + D-glucitol [periplasm] <=> H+ [cytosol] + D-glucitol [cytosol]

274. L-serine diffusion extracellular to periplasm
   L-serine [extracellular space] <=> L-serine [periplasm]

275. L-serine reversible transport via proton symport, periplasmatic
   H+ [periplasm] + L-serine [periplasm] <=> H+ [cytosol] + L-serine [cytosol]

276. sulfate diffusion extracellular to periplasm
   sulfate [extracellular space] <=> sulfate [periplasm]

277. sulfate transport in via proton symport, periplasmatic
   H+ [periplasm] + sulfate [periplasm] <=> H+ [cytosol] + sulfate [cytosol]

278. sulfate transport via ABC system, periplasmatic, EC 3.6.3.25
   ATP [cytosol] + H2O [cytosol] + sulfate [periplasm] => ADP [cytosol] + H+ [cytosol] + phosphate [cytosol] + sulfate [cytosol]

279. Spermidine diffusion extracellular to periplasm
   Spermidine [extracellular space] <=> Spermidine [periplasm]

280. spermidine transport via ABC system, periplasmatic, EC 3.6.3.31
   ATP [cytosol] + H2O [cytosol] + Spermidine [periplasm] => ADP [cytosol] + H+ [cytosol] + phosphate [cytosol] + Spermidine [cytosol]

281. Succinate diffusion extracellular to periplasm
   Succinate [extracellular space] <=> Succinate [periplasm]

282. succinate transport via proton symport (2 H), periplasmatic
   2 H+ [periplasm] + Succinate [periplasm] => 2 H+ [cytosol] + Succinate [cytosol]

283. Succinate transport via diffusion, periplasmatic
   Succinate [cytosol] <=> Succinate [periplasm]

284. Sucrose diffusion extracellular to periplasm
   Sucrose [extracellular space] <=> Sucrose [periplasm]

285. sucrose transport via PEP:Pyr PTS, periplasmatic
   Phosphoenolpyruvate [cytosol] + Sucrose [periplasm] => Pyruvate [cytosol] + Sucrose 6-phosphate [cytosol]

286. sulfoacetate diffusion extracellular to periplasm
   sulfoacetate [extracellular space] <=> sulfoacetate [periplasm]

287. sulfoacetate transport via ABC system, periplasmatic
   ATP [cytosol] + H2O [cytosol] + sulfoacetate [periplasm] => ADP [cytosol] + H+ [cytosol] + phosphate [cytosol] + sulfoacetate [cytosol]

288. Taurine diffusion extracellular to periplasm
   Taurine [extracellular space] <=> Taurine [periplasm]

289. taurine transport via ABC system, periplasmatic, EC 3.6.3.36
   ATP [cytosol] + H2O [cytosol] + Taurine [periplasm] => ADP [cytosol] + H+ [cytosol] + phosphate [cytosol] + Taurine [cytosol]

290. Thiamin diffusion extracellular to periplasm
   Thiamin [extracellular space] <=> Thiamin [periplasm]

291. thiamine transport via ABC system, periplasmatic
   ATP [cytosol] + H2O [cytosol] + Thiamin [periplasm] => ADP [cytosol] + H+ [cytosol] + phosphate [cytosol] + Thiamin [cytosol]

292. Trehalose diffusion extracellular to periplasm
   Trehalose [extracellular space] <=> Trehalose [periplasm]

293. trehalose transport via PEP:Pyr PTS, periplasmatic, EC 2.7.1.69
   Phosphoenolpyruvate [cytosol] + Trehalose [periplasm] => Pyruvate [cytosol] + alpha,alpha-Trehalose 6-phosphate [cytosol]

294. thiosulfate(2-) diffusion extracellular to periplasm
   thiosulfate(2-) [extracellular space] <=> thiosulfate(2-) [periplasm]

295. thiosulfate transport via ABC system, periplasmatic, EC 3.6.3.25
   ATP [cytosol] + H2O [cytosol] + thiosulfate(2-) [periplasm] => ADP [cytosol] + H+ [cytosol] + phosphate [cytosol] + thiosulfate(2-) [cytosol]

296. tetradecanoate (n-C14:0) diffusion extracellular to periplasm
   tetradecanoate (n-C14:0) [extracellular space] <=> tetradecanoate (n-C14:0) [periplasm]

297. Tetradecanoate (Transport), periplasmatic
   tetradecanoate (n-C14:0) [periplasm] <=> tetradecanoate (n-C14:0) [cytosol]

298. uracil diffusion extracellular to periplasm
   uracil [extracellular space] <=> uracil [periplasm]

299. uracil transport in via proton symport, periplasmatic
   H+ [periplasm] + uracil [periplasm] => H+ [cytosol] + uracil [cytosol]

300. L-valine diffusion extracellular to periplasm
   L-valine [extracellular space] <=> L-valine [periplasm]

301. L-valine transport via ABC system, periplasmatic
   ATP [cytosol] + H2O [cytosol] + L-valine [periplasm] => ADP [cytosol] + H+ [cytosol] + phosphate [cytosol] + L-valine [cytosol]

302. Xanthine diffusion extracellular to periplasm
   Xanthine [extracellular space] <=> Xanthine [periplasm]

303. xanthine transport in via proton symport, periplasmatic
   H+ [periplasm] + Xanthine [periplasm] <=> H+ [cytosol] + Xanthine [cytosol]

304. aldehydo-D-xylose diffusion extracellular to periplasm
   aldehydo-D-xylose [extracellular space] <=> aldehydo-D-xylose [periplasm]

305. D-xylose transport via ABC system, periplasmatic
   ATP [cytosol] + H2O [cytosol] + aldehydo-D-xylose [periplasm] => ADP [cytosol] + H+ [cytosol] + phosphate [cytosol] + aldehydo-D-xylose [cytosol]

Subsystem: Transport, periplasmatic